Sphingolipid metabolism - Nostoc flagelliforme
KEGG pathway nfl00600
Organism: Nostoc flagelliforme (Prokaryotes > Bacteria > Cyanobacteriota > Nostoc)
The steps and any description are KEGG's general ones. This genome's genes are matched to them by orthology.
Class: Metabolism > Lipid metabolism

[Reactions]
- Glucosylceramide => N-Acylsphingosine. Glucosylceramide + H2O <=> D-Glucose + N-Acylsphingosine (R01498, EC 3.2.1.45). Catalysed by non-lysosomal glucosylceramidase: COO91_05911.
- D-Glucosylsphingosine => Sphingosine. D-Glucosylsphingosine + H2O <=> D-Glucose + Sphingosine (R13178, EC 3.2.1.45). Catalysed by non-lysosomal glucosylceramidase: COO91_05911.
